MapMan bin: Carbohydrate metabolism > starch metabolism > degradation > hydrolysis and phosphorolysis > plastidial glucanotransferase (DPE1)
Species: Utricularia gibba
Database: MapMan bin assignment (PLAZA 5.0)
Identifier: 3.2.3.3.3
Parent bin: Carbohydrate metabolism > starch metabolism > degradation > hydrolysis and phosphorolysis

Genes assigned to this bin (1):
- unitig_88.g27738
